# Protein biosynthesis > organelle machinery > mitochondrial ribosome > large ribosomal subunit proteome > component mtRPL5

Organism: Trochodendron aralioides
Source: MapMan bin assignment (PLAZA 5.0)

Genes assigned to this bin (1):
- TAR371G0939

Identifier: 17.7.1.1.6
Parent bin: Protein biosynthesis > organelle machinery > mitochondrial ribosome > large ribosomal subunit proteome
